Organism: Megasphaera elsdenii DSM 20460
Category: Metabolite Pathway / Metabolic
Propagated by homology from SMP0000942

Reactions among these elements
1. 2-Aminoacrylic acid => 2-iminopropanoate
2. 2-iminopropanoate + Water + Hydrogen Ion => Ammonium + Pyruvic acid
3. Adenosine triphosphate + Hydrogen Ion + Sulfate => Adenosine phosphosulfate + Pyrophosphate; catalysed by sulfate adenylyltransferase, Sulfate adenylyltransferase
4. O-Acetylserine + Hydrogen sulfide => Hydrogen Ion + Acetic acid + L-Cysteine; catalysed by cysteine synthase
5. O-Acetylserine => Hydrogen Ion + Acetic acid + L-Cysteine; catalysed by cysteine synthase

Proteins
Glutamate racemase; ABC transporter; Sulfate adenylyltransferase subunit 2; Reductase; Cysteine synthase; Sulfate transport system permease protein cysT; Uncharacterized protein; Pyruvate dehydrogenase

Genes in the diagram
MELS_2228, MELS_1714, MELS_1711, MELS_1718, MELS_0643

Compounds and other labels in the diagram
2-Aminoacrylic acid; 2-iminopropanoate; 4Fe-4S; ABC Transporter; Acetic acid; Acetyl-CoA; Acetylhomoserine; Adenosine 3',5'-diphosphate; Adenosine diphosphate; Adenosine phosphosulfate; Adenosine triphosphate; Aminoacetaldehyde; Ammonium; Carbon dioxide; Cyanide;  ethanesulfonate; Flavin Mononucleotide; FMNH2; Hydrogen Ion; Hydrogen sulfide; L-Cysteine; Magnesium; NADP; NADPH; Nitrite; O-Acetylserine; oxidized thioredoxin ; Oxoglutaric acid; Oxygen; Phosphate; Phosphoadenosine phosphosulfate; Protein; Pyridoxal 5'-phosphate; Pyrophosphate; Pyruvic acid; reduced thioredoxin; Succinic acid; Sulfate; Sulfite; Taurine; Thiocyanate; Thiosulfate; Water; Betaine aldehyde

Summary
The sulfur metabolism pathway starts in three possible ways. The first is the uptake of sulfate through an active transport reaction via a sulfate transport system containing an ATP-binding protein which hydrolyses ATP. Sulfate is converted by the sulfate adenylyltransferase enzymatic complex to adenosine phosphosulfate through the addition of adenine from a molecule of ATP, along with one phosphate group. Adenosine phosphosulfate is further converted to phoaphoadenosine phosphosulfate through an ATP hydrolysis and dehydrogenation reaction by the adenylyl-sulfate kinase. Phoaphoadenosine phosphosulfate is finally dehydrogenated and converted to sulfite by phosphoadenosine phosphosulfate reductase. This reaction requires magnesium, and adenosine 3',5'-diphosphate is the bi-product. A thioredoxin is also oxidized. Sulfite can also be produced from the dehydrogenation of cyanide along with the conversion of thiosulfate to thiocyanate by the thiosulfate sulfurtransferase enzymatic complex. Sulfite next undergoes a series of reactions that lead to the production of pyruvic acid, which is a precursor for pathways such as gluconeogenesis. The first reaction in this series is the conversion of sulfite to hydrogen sulfide through hygrogenation and the deoxygenation of sulfite to form a water molecule. The reaction is catalyzed by the sulfite reductase [NADPH] flavoprotein alpha and beta components. Siroheme, 4Fe-4S, flavin mononucleotide, and FAD function as cofactors or prosthetic groups. Hydrogen sulfide next undergoes dehydrogenation in a reversible reaction to form L-Cysteine and acetic acid, via the cysteine synthase complex and the coenzyme pyridoxal 5'-phosphate. L-Cysteine is dehydrogenated and converted to 2-aminoacrylic acid (a bronsted acid) and hydrogen sulfide(which may be reused) by a larger enzymatic complex composed of cysteine synthase A/B, protein malY, cystathionine-β-lyase, and tryptophanase, along with the coenzyme pyridoxal 5'-phosphate. 2-aminoacrylic acid isomerizes to 2-iminopropanoate, which along with a water molecule and a hydrogen ion is lastly converted to pyruvic acid and ammonium in a spontaneous fashion. The second possible initial starting point for sulfur metabolism is the import of taurine(an alternate sulfur source) into the cytoplasm via the taurine ABC transporter complex. Taurine, oxoglutaric acid, and oxygen are converted to sulfite by the alpha-ketoglutarate-dependent taurine dioxygenase. Carbon dioxide, succinic acid, and aminoacetaldehyde are bi-products of this reaction. Sulfite next enters pyruvic acid synthesis as already described. The third variant of sulfur metabolism starts with the import of an alkyl sulfate, in this case 1-butanesulfonate, into the cytoplasm via an aliphatic sulfonate ABC transporter complex which hydrolyses ATP. 1-butanesulfonate is dehydrogenated and along with oxygen is converted to sulfite and betaine aldehyde by the FMNH2-dependent alkanesulfonate monooxygenase enzyme. Water and flavin mononucleotide(which is used in a subsequent reaction as a prosthetic group) are also produced. Sulfite is next converted to pyruvic acid by the process already described.

Pathway: Sulfur Metabolism (Ethanesulfonate) (SMP0421412)